Pyruvate metabolism - Clostridium novyi
KEGG pathway cno00620
Organism: Clostridium novyi (Prokaryotes > Bacteria > Clostridia > Clostridium)
Genes are placed on KEGG's reference pathway by orthology. The organism may not use every step.
Class: Metabolism > Carbohydrate metabolism

Phosphate acetyltransferase-acetate kinase pathway, acetyl-CoA => acetate (module M00579, complete in this genome)
(1) Acetyl-CoA <=> Acetyl phosphate. Acetyl-CoA + Orthophosphate <=> CoA + Acetyl phosphate (R00230, EC 2.3.1.8). Catalysed by phosphate acetyltransferase: NT01CX_2225; putative phosphotransacetylase: NT01CX_0491.
(2) Acetyl phosphate <=> Acetate. ATP + Acetate <=> ADP + Acetyl phosphate (R00315, EC 2.7.2.1). Catalysed by acetate kinase: ackA (NT01CX_2224).

Further reactions
* Pyruvate <=> Acetyl-CoA. 2 Reduced ferredoxin + Acetyl-CoA + CO2 + 2 H+ <=> 2 Oxidized ferredoxin + Pyruvate + CoA (R01196, EC 1.2.7.1). Catalysed by pyruvate ferredoxin oxidoreductase alpha subunit: NT01CX_0145; pyruvate ferredoxin oxidoreductase beta subunit: porB (NT01CX_0144); pyruvate ferredoxin oxidoreductase delta subunit: porD (NT01CX_0146); pyruvate ferredoxin oxidoreductase gamma subunit: porG (NT01CX_0147); pyruvate-ferredoxin/flavodoxin oxidoreductase: nifJ (NT01CX_1854).
* Pyruvate <=> Acetyl-CoA. Pyruvate + CoA + Oxidized flavodoxin <=> Acetyl-CoA + CO2 + Reduced flavodoxin (R10866, EC 1.2.8.1). Catalysed by pyruvate-ferredoxin/flavodoxin oxidoreductase: nifJ.
* Pyruvate <=> Phosphoenolpyruvate. ATP + Pyruvate + Orthophosphate <=> AMP + Phosphoenolpyruvate + Diphosphate (R00206, EC 2.7.9.1). Catalysed by pyruvate, orthophosphate dikinase: ppdK (NT01CX_1167).
* Phosphoenolpyruvate => Pyruvate. ATP + Pyruvate <=> ADP + Phosphoenolpyruvate (R00200, EC 2.7.1.40). Catalysed by pyruvate kinase: NT01CX_1298.
* Acetyl-CoA + Formate <=> Pyruvate. Acetyl-CoA + Formate <=> CoA + Pyruvate (R00212, EC 2.3.1.54). Catalysed by formate C-acetyltransferase: pflB (NT01CX_0015).
* Acetyl-CoA => Acetoacetyl-CoA. 2 Acetyl-CoA <=> CoA + Acetoacetyl-CoA (R00238, EC 2.3.1.9). Catalysed by acetyl-CoA C-acetyltransferase: NT01CX_0538, NT01CX_0603.
* (S)-Malate <=> Pyruvate. (S)-Malate + NAD+ <=> Pyruvate + CO2 + NADH + H+ (R00214, EC 1.1.1.38). Catalysed by malate dehydrogenase (oxaloacetate-decarboxylating): NT01CX_2051.
* Pyruvate => Oxaloacetate. ATP + Pyruvate + HCO3- <=> ADP + Orthophosphate + Oxaloacetate (R00344, EC 6.4.1.1). Catalysed by pyruvate carboxylase: NT01CX_0659.
* Acetyl-CoA => Malonyl-CoA. ATP + Acetyl-CoA + HCO3- <=> ADP + Orthophosphate + Malonyl-CoA (R00742, EC 6.4.1.2). Catalysed by acetyl-CoA carboxylase, biotin carboxylase subunit: accC (NT01CX_0929); acetyl-CoA carboxylase carboxyl transferase subunit alpha: accA (NT01CX_0931); acetyl-CoA carboxylase carboxyl transferase subunit beta: accD (NT01CX_0930); acetyl-CoA carboxylase biotin carboxyl carrier protein: accB (NT01CX_0927).
* Acetyl-CoA <=> Acetate. Acetyl-CoA + Propanoate <=> Acetate + Propanoyl-CoA (R00928, EC 2.8.3.1). Catalysed by propionate CoA-transferase: NT01CX_2372.
* (R)-Lactate => Pyruvate. (R)-Lactate + 2 Ferricytochrome c <=> Pyruvate + 2 Ferrocytochrome c + 2 H+ (R00197, EC 1.1.2.4). Catalysed by D-lactate dehydrogenase (cytochrome): NT01CX_1206.
* (R)-Lactate => Pyruvate. (R)-Lactate + 2 NAD+ + 2 Reduced ferredoxin <=> Pyruvate + 2 NADH + 2 Oxidized ferredoxin (R13049, EC 1.1.1.436). Catalysed by lactate dehydrogenase (NAD+,ferredoxin) subunit LctD: NT01CX_1612; lactate dehydrogenase (NAD+,ferredoxin) subunit LctC: NT01CX_1611; lactate dehydrogenase (NAD+,ferredoxin) subunit LctB: NT01CX_1610.
* Phosphoenolpyruvate => Pyruvate. Nucleoside triphosphate + Pyruvate <=> NDP + Phosphoenolpyruvate (R02320, EC 2.7.1.40). Catalysed by pyruvate kinase: NT01CX_1298.
* (S)-Malate <=> Fumarate. (S)-Malate <=> Fumarate + H2O (R01082, EC 4.2.1.2). Catalysed by fumarate hydratase subunit alpha: NT01CX_2052; fumarate hydratase subunit beta: NT01CX_2053.
* (S)-Lactate <=> Pyruvate. (S)-Lactate + NAD+ <=> Pyruvate + NADH + H+ (R00703, EC 1.1.1.27). Catalysed by L-lactate dehydrogenase: NT01CX_0236.
* (S)-Lactate => Pyruvate. (S)-Lactate + 2 NAD+ + 2 Reduced ferredoxin <=> Pyruvate + 2 NADH + 2 Oxidized ferredoxin (R13050, EC 1.1.1.436). Catalysed by lactate dehydrogenase (NAD+,ferredoxin) subunit LctD: NT01CX_1612; lactate dehydrogenase (NAD+,ferredoxin) subunit LctC: NT01CX_1611; lactate dehydrogenase (NAD+,ferredoxin) subunit LctB: NT01CX_1610.
* Acetaldehyde <=> Acetyl-CoA. Acetaldehyde + CoA + NAD+ <=> Acetyl-CoA + NADH + H+ (R00228, EC 1.2.1.10). Catalysed by acetaldehyde dehydrogenase (acetylating): NT01CX_0488.
* (R)-S-Lactoylglutathione => (R)-Lactate. (R)-S-Lactoylglutathione + H2O <=> Glutathione + (R)-Lactate (R01736, EC 3.1.2.6). Catalysed by hydroxyacylglutathione hydrolase: NT01CX_1846.

Compounds on the reference map, across all species
Pyruvate; Acetyl-CoA; Acetate; Oxaloacetate; Succinate; Formate; Thiamin diphosphate; Phosphoenolpyruvate; Malonyl-CoA; Acetaldehyde; Fumarate; (S)-Malate; (S)-Lactate; Acetyl phosphate; (R)-Lactate; Acetoacetyl-CoA; (S)-Lactaldehyde; Ethanol; Methylglyoxal; (R)-Lactaldehyde; (R)-2-Hydroxybutane-1,2,4-tricarboxylate; (R)-2-Ethylmalate; alpha-Isopropylmalate; Acetylenedicarboxylate; (R)-S-Lactoylglutathione; 2-Hydroxyethylenedicarboxylate; 2-(alpha-Hydroxyethyl)thiamine diphosphate; Acetyl adenylate; 2-Propylmalate; Enzyme N6-(lipoyl)lysine; Enzyme N6-(dihydrolipoyl)lysine; [Dihydrolipoyllysine-residue acetyltransferase] S-acetyldihydrolipoyllysine

Modules complete in this genome
* Phosphate acetyltransferase-acetate kinase pathway, acetyl-CoA => acetate (M00579)
* Pyruvate oxidation, pyruvate => acetyl-CoA (M00307)

Related pathways
* Glycolysis / Gluconeogenesis; Citrate cycle (TCA cycle); Fatty acid biosynthesis; Alanine, aspartate and glutamate metabolism; Glycine, serine and threonine metabolism; Valine, leucine and isoleucine biosynthesis; Lysine biosynthesis; Glyoxylate and dicarboxylate metabolism; Propanoate metabolism; Butanoate metabolism; Nicotinate and nicotinamide metabolism
